Pathway: Carbapenem biosynthesis - Marinitoga sp. 1137
KEGG pathway marn00332
Organism: Marinitoga sp. 1137 (Prokaryotes > Bacteria > Thermotogota > Marinitoga)
Derived from the reference map by orthology, which does not show that the pathway is active here.
Only part of this genome's gene assignments is listed here.
Class: Metabolism > Biosynthesis of other secondary metabolites

## Reactions
L-Glutamate => L-Glutamyl 5-phosphate. ATP + L-Glutamate <=> ADP + L-Glutamyl 5-phosphate (R00239, EC 2.7.2.11). Catalysed by glutamate 5-kinase: LN42_10445.
L-Glutamyl 5-phosphate => L-Glutamate 5-semialdehyde. L-Glutamate 5-semialdehyde + Orthophosphate + NADP+ <=> L-Glutamyl 5-phosphate + NADPH + H+ (R03313, EC 1.2.1.41). Catalysed by glutamate-5-semialdehyde dehydrogenase: proA (LN42_10450).
